EMBL GEMs Pseudoalteromonas espejiana ATCC 29659: Histidine metabolism
Organism: Pseudoalteromonas espejiana ATCC 29659
15 reactions and 13 genes.
The model file names no subsystems; reactions are grouped by the subsystem or pathway that their identifiers have in BiGG, VMH, KEGG or MetaCyc, so a group may be only a fragment of its pathway.

1. Allantoate amidinohydrolase  reversible (ALLTAHr), EC 3.5.3.4
   Allantoate + H2O <=> (-)-Ureidoglycolate + Urea  (cytosol)
   Genes: WP_089346314.1

2. Phosphoribosylpyrophosphate synthetase (PRPPS), EC 2.7.6.1
   ATP + Alpha-D-Ribose 5-phosphate <=> AMP + H+ + 5-Phospho-alpha-D-ribose 1-diphosphate  (cytosol)
   Genes: WP_089348132.1

3. ATP phosphoribosyltransferase (ATPPRT), EC 2.4.2.17
   ATP + 5-Phospho-alpha-D-ribose 1-diphosphate => Diphosphate + 1-(5-Phosphoribosyl)-ATP  (cytosol)
   Genes: WP_004586378.1

4. Phosphoribosyl-ATP pyrophosphatase (PRATPP), EC 3.6.1.31
   H2O + 1-(5-Phosphoribosyl)-ATP => H+ + Diphosphate + 1-(5-Phosphoribosyl)-AMP  (cytosol)
   Genes: WP_089349747.1

5. Phosphoribosyl-AMP cyclohydrolase (PRAMPC), EC 3.5.4.19
   H2O + 1-(5-Phosphoribosyl)-AMP => 1-(5-Phosphoribosyl)-5-[(5-phosphoribosylamino)methylideneamino]imidazole-4-carboxamide  (cytosol)
   Genes: WP_089349747.1

6. 1-(5-phosphoribosyl)-5-[(5-phosphoribosylamino)methylideneamino)imidazole-4-carboxamide isomerase (PRMICI), EC 5.3.1.16
   1-(5-Phosphoribosyl)-5-[(5-phosphoribosylamino)methylideneamino]imidazole-4-carboxamide <=> 5-[(5-phospho-1-deoxyribulos-1-ylamino)methylideneamino]-1-(5-phosphoribosyl)imidazole-4-carboxamide  (cytosol)
   Genes: WP_089349749.1

7. Imidazole-glycerol-3-phosphate synthase (IG3PS), EC 4.1.3.-
   L-Glutamine + 5-[(5-phospho-1-deoxyribulos-1-ylamino)methylideneamino]-1-(5-phosphoribosyl)imidazole-4-carboxamide => 5-Amino-1-(5-Phospho-D-ribosyl)imidazole-4-carboxamide + D-erythro-1-(Imidazol-4-yl)glycerol 3-phosphate + L-Glutamate + H+  (cytosol)
   Genes: WP_089349748.1 and WP_089349750.1

8. Imidazoleglycerol-phosphate dehydratase (IGPDH), EC 4.2.1.19
   D-erythro-1-(Imidazol-4-yl)glycerol 3-phosphate => H2O + 3-(Imidazol-4-yl)-2-oxopropyl phosphate  (cytosol)
   Genes: WP_058405289.1

9. Histidinol-phosphate transaminase (HSTPT), EC 2.6.1.9
   L-Glutamate + 3-(Imidazol-4-yl)-2-oxopropyl phosphate => 2-Oxoglutarate + L-Histidinol phosphate  (cytosol)
   Genes: WP_089349751.1

10. Histidinol-phosphatase (HISTP), EC 3.1.3.15
   H2O + L-Histidinol phosphate => L-Histidinol + Phosphate  (cytosol)
   Genes: WP_058405289.1

11. Histidinol dehydrogenase (HISTD), EC 1.1.1.23
   H2O + L-Histidinol + 2 NAD+ => 3 H+ + L-Histidine + 2 NADH  (cytosol)
   Genes: WP_089349752.1

12. Histidase r (HISDr), EC 4.3.1.3
   L-Histidine => Ammonium + Urocanate  (cytosol)
   Genes: WP_089346469.1

13. Urocanase (URCN), EC 4.2.1.49
   H2O + Urocanate => 4-Imidazolone-5-propanoate  (cytosol)
   Genes: WP_089346470.1

14. Imidazolonepropionase (IZPN), EC 3.5.2.7
   H2O + 4-Imidazolone-5-propanoate => H+ + N-Formimidoyl-L-glutamate  (cytosol)
   Genes: WP_089346472.1

15. Formimidoylglutamase (FGLU), EC 3.5.3.8
   H+ + H2O + N-Formimidoyl-L-glutamate => L-Glutamate + Formamide  (cytosol)